A KEGG organism pathway
Organism: Hymenobacter sp. PAMC 26628 (Prokaryotes > Bacteria > Bacteroidota > Hymenobacter)
The steps and any description are KEGG's general ones. This genome's genes are matched to them by orthology.

Reactions
Homogentisate => 4-Maleylacetoacetate. Homogentisate + Oxygen <=> 4-Maleylacetoacetate (R02519, EC 1.13.11.5). Catalysed by homogentisate 1,2-dioxygenase: AXW84_08390.
4-Fumarylacetoacetate => Fumarate + Acetoacetate. Acetoacetate + Fumarate <=> 4-Fumarylacetoacetate + H2O (R01364, EC 3.7.1.2). Catalysed by fumarylacetoacetase: AXW84_10970.
Acrylamide => Acrylic acid. Acrylic acid + Ammonia <=> Acrylamide + H2O (R05551, EC 3.5.1.4). Catalysed by amidase: AXW84_15485, AXW84_17505.
3-Vinylcatechol => 2-Hydroxy-6-oxoocta-2,4,7-trienoate. 3-Vinylcatechol + Oxygen <=> 2-Hydroxy-6-oxoocta-2,4,7-trienoate (R05404, EC 1.13.11.2). Catalysed by catechol 2,3-dioxygenase: AXW84_08185.
2-Phenylacetamide => Phenylacetic acid. 2-Phenylacetamide + H2O <=> Phenylacetic acid + Ammonia (R02540, EC 3.5.1.4). Catalysed by amidase: AXW84_15485, AXW84_17505.

This pathway is Styrene degradation - Hymenobacter sp. PAMC 26628.
KEGG pathway hyz00643
Class: Metabolism > Xenobiotics biodegradation and metabolism
